MapMan bin: External stimuli response > salinity > gibberellin-abscisic acid signalling pathways crosstalk > transcription factor (DELLA)
Species: Sequoiadendron giganteum
Database: MapMan bin assignment (PLAZA 5.0)
Identifier: 26.6.2.1
Parent bin: External stimuli response > salinity > gibberellin-abscisic acid signalling pathways crosstalk

Genes assigned to this bin (3):
- SEGI_14046
- SEGI_31149
- SEGI_23962
